Slc12a3
Organism: Rattus norvegicus (translated from human by orthology)
Identifier: P55018
Protein name: Solute carrier family 12 member 3

Regulation collected from pathway and interaction resources:
- Phosphorylation at Thr53 by Stk39 [PhosphoSite, REACH, SIGNOR; PMID 21907141, 25651566, 26728390]; Oxsr1 [PhosphoSite]
- Phosphorylation at Thr58 by Oxsr1 [PhosphoSite, REACH, SIGNOR; PMID 18270262, 30248150]; Stk39 [PhosphoSite, REACH; PMID 26728390, 30248150]
- Phosphorylation at Ser71 by Oxsr1 [PhosphoSite]